Organism: Strix occidentalis caurina. Proteins placed by automatic annotation (unreviewed entries).

Sub-pathway: phosphatidylcholine from phosphocholine
Step 1 of 2: choline-phosphate cytidylyltransferase (EC 2.7.7.15). Genes: ENSSOCG00000010660.1 (A0A8D0FFH8), ENSSOCG00000006552.1 (A0A8D0KU03)
  phosphocholine + CTP + H(+) = CDP-choline + diphosphate [RHEA:18997]

Not placed at a step:
Member: phosphatidylethanolamine N-methyltransferase (EC 2.1.1.17); phosphatidyl-N-methylethanolamine N-methyltransferase (EC 2.1.1.71). Genes: PEMT (A0A8D0EUN6)
  a 1,2-diacyl-sn-glycero-3-phosphoethanolamine + S-adenosyl-L-methionine = a 1,2-diacyl-sn-glycero-3-phospho-N-methylethanolamine + S-adenosyl-L-homocysteine + H(+) [RHEA:11164]
  a 1,2-diacyl-sn-glycero-3-phospho-N-methylethanolamine + S-adenosyl-L-methionine = a 1,2-diacyl-sn-glycero-3-phospho-N,N-dimethylethanolamine + S-adenosyl-L-homocysteine + H(+) [RHEA:32735]
  a 1,2-diacyl-sn-glycero-3-phospho-N,N-dimethylethanolamine + S-adenosyl-L-methionine = a 1,2-diacyl-sn-glycero-3-phosphocholine + S-adenosyl-L-homocysteine + H(+) [RHEA:32739]
  1,2-di-(9Z,12Z,15Z-octadecatrienoyl)-sn-glycero-3-phosphoethanolamine + S-adenosyl-L-methionine = 1,2-di-(9Z,12Z,15Z-octadecatrienoyl)-sn-glycero-3-phospho-N-methylethanolamine + S-adenosyl-L-homocysteine + H(+) [RHEA:70751]
  1,2-di-(9Z,12Z,15Z-octadecatrienoyl)-sn-glycero-3-phospho-N,N-dimethylethanolamine + S-adenosyl-L-methionine = 1,2-di-(9Z,12Z,15Z-octadecatrienoyl)-sn-glycero-3-phosphocholine + S-adenosyl-L-homocysteine + H(+) [RHEA:70759]
  1,2-di-(9Z,12Z,15Z-octadecatrienoyl)-sn-glycero-3-phospho-N-methylethanolamine + S-adenosyl-L-methionine = 1,2-di-(9Z,12Z,15Z-octadecatrienoyl)-sn-glycero-3-phospho-N,N-dimethylethanolamine + S-adenosyl-L-homocysteine + H(+) [RHEA:70755]
  1,2-di-(9Z-octadecenoyl)-sn-glycero-3-phospho-N,N-dimethylethanolamine + S-adenosyl-L-methionine = 1,2-di-(9Z-octadecenoyl)-sn-glycero-3-phosphocholine + S-adenosyl-L-homocysteine + H(+) [RHEA:70623]
  1-hexadecanoyl-2-(4Z,7Z,10Z,13Z,16Z,19Z-docosahexaenoyl)-sn-glycero-3-phospho-N,N-dimethylethanolamine + S-adenosyl-L-methionine = 1-hexadecanoyl-2-(4Z,7Z,10Z,13Z,16Z,19Z-docosahexaenoyl)-sn-glycero-3-phosphocholine + S-adenosyl-L-homocysteine + H(+) [RHEA:70771]
  1,2-di-(9Z,12Z-octadecadienoyl)-sn-glycero-3-phospho-N,N-dimethylethanolamine + S-adenosyl-L-methionine = 1,2-di-(9Z,12Z-octadecadienoyl)-sn-glycero-3-phosphocholine + S-adenosyl-L-homocysteine + H(+) [RHEA:70747]
  1,2-di-(9Z,12Z-octadecadienoyl)-sn-glycero-3-phospho-N-methylethanolamine + S-adenosyl-L-methionine = 1,2-di-(9Z,12Z-octadecadienoyl)-sn-glycero-3-phospho-N,N-dimethylethanolamine + S-adenosyl-L-homocysteine + H(+) [RHEA:70743]
  1,2-di-(9Z-octadecenoyl)-sn-glycero-3-phosphoethanolamine + S-adenosyl-L-methionine = 1,2-di-(9Z-octadecenoyl)-sn-glycero-3-phospho-N-methylethanolamine + S-adenosyl-L-homocysteine + H(+) [RHEA:70619]
  1,2-di-(9Z-octadecenoyl)-sn-glycero-3-phospho-N-methylethanolamine + S-adenosyl-L-methionine = 1,2-di-(9Z-octadecenoyl)-sn-glycero-3-phospho-N,N-dimethylethanolamine + S-adenosyl-L-homocysteine + H(+) [RHEA:46112]
  1-hexadecanoyl-2-(4Z,7Z,10Z,13Z,16Z,19Z-docosahexaenoyl)-sn-glycero-3-phospho-N-methylethanolamine + S-adenosyl-L-methionine = 1-hexadecanoyl-2-(4Z,7Z,10Z,13Z,16Z,19Z-docosahexaenoyl)-sn-glycero-3-phospho-N,N-dimethylethanolamine + S-adenosyl-L-homocysteine + H(+) [RHEA:70767]
  1-hexadecanoyl-2-(4Z,7Z,10Z,13Z,16Z,19Z-docosahexaenoyl)-sn-glycero-3-phosphoethanolamine + S-adenosyl-L-methionine = 1-hexadecanoyl-2-(4Z,7Z,10Z,13Z,16Z,19Z-docosahexaenoyl)-sn-glycero-3-phospho-N-methylethanolamine + S-adenosyl-L-homocysteine + H(+) [RHEA:70763]
  1,2-di-(9Z,12Z-octadecadienoyl)-sn-glycero-3-phosphoethanolamine + S-adenosyl-L-methionine = 1,2-di-(9Z,12Z-octadecadienoyl)-sn-glycero-3-phospho-N-methylethanolamine + S-adenosyl-L-homocysteine + H(+) [RHEA:70739]

Pathway: phosphatidylcholine biosynthesis (phospholipid metabolism) in Strix occidentalis caurina.
